AGORA2 Prevotella disiens FB035 09AN: Vitamin B12 metabolism
Organism: Prevotella disiens FB035 09AN
8 reactions and 7 genes.
Reactions are grouped by the subsystem they have in other AGORA2 strains.

1. Cobinamide adenyltransferase, EC 2.5.1.17
   ATP + Cobinamide + proton <-> Adenosyl cobinamide + triphosphate(5-)  (cytoplasm)
   Genes: g.3459.peg.1526 or g.3459.peg.1302

2. Adenosyl cobinamide kinase, EC 2.7.1.156
   Adenosyl cobinamide + ATP -> Adenosyl cobinamide phosphate + ADP + proton  (cytoplasm)

3. Adenosyl cobinamide phosphate guanyltransferase, EC 2.7.1.156
   Adenosyl cobinamide phosphate + GTP + proton -> Adenosine-GDP-cobinamide + Diphosphate  (cytoplasm)

4. Adenosylcobalamin 5-phosphate synthase, EC 3.1.3.73
   Adenosine-GDP-cobinamide + N1-(alpha-D-ribosyl)-5,6-dimethylbenzimidazole -> Adenosylcobalamin + GMP + proton  (cytoplasm)

5. Oxygen Independent coproporphyrinogen-III oxidase, EC 1.3.99.22
   2 S-Adenosyl-L-methionine + Coproporphyrinogen III -> 2 Carbon dioxide + 2 5-Deoxyadenosine + 2 L-methionine + Protoporphyrinogen IX  (cytoplasm)
   Genes: g.3459.peg.2267

6. cob(II)yrinic acid a,c-diamide reductase, EC 1.16.8.1
   2 Cob(II)yrinate a,c diamide + Nicotinamide adenine dinucleotide - reduced -> 2 Cob(I)yrinate a,c diamide + proton + Nicotinamide adenine dinucleotide  (cytoplasm)
   Genes: 866771.4.peg.2043 or 866771.4.peg.2238

7. cob(I)yrinic acid a,c-diamide adenosyltransferase, EC 2.5.1.17
   ATP + Cob(I)yrinate a,c diamide + proton -> Adenosyl cobyrinate diamide + triphosphate(5-)  (cytoplasm)
   Genes: 866771.4.2043_29.peg or 866771.4.2238_31.peg

8. alpha-ribazole 5-phosphate phosphatase, EC 3.1.3.-
   N1-(5-Phospho-alpha-D-ribosyl)-5,6-dimethylbenzimidazole + Water -> hydrogenphosphate + N1-(alpha-D-ribosyl)-5,6-dimethylbenzimidazole  (cytoplasm)